Organism: Spongiivirga citrea. Proteins placed by automatic annotation (unreviewed entries).

Sub-pathway: adenosylcobalamin from cob(II)yrinate a,c-diamide
Step 2 of 7: corrinoid adenosyltransferase (EC 2.5.1.17). Genes: GWK10_02270 (A0A6M0CJ41)
  2 cob(II)yrinate a,c diamide + reduced [electron-transfer flavoprotein] + 2 ATP = 2 adenosylcob(III)yrinate a,c-diamide + 2 triphosphate + oxidized [electron-transfer flavoprotein] + 3 H(+) [RHEA:11528]
  2 cob(II)alamin + reduced [electron-transfer flavoprotein] + 2 ATP = 2 adenosylcob(III)alamin + 2 triphosphate + oxidized [electron-transfer flavoprotein] + 3 H(+) [RHEA:28671]

Pathway: adenosylcobalamin biosynthesis (cofactor biosynthesis) in Spongiivirga citrea.
